S-adenosyl-L-methionine biosynthesis in Actinocrispum wychmicini

Class: Amino-acid biosynthesis. Proteins placed by automatic annotation (unreviewed entries).

Sub-pathway: S-adenosyl-L-methionine from L-methionine
Step 1 of 1: methionine adenosyltransferase (EC 2.5.1.6). Genes: metK (EV192_114267, A0A4R2IX36), metK (EV192_11264, A0A4R2J2A1)
  L-methionine + ATP + H2O = S-adenosyl-L-methionine + phosphate + diphosphate [RHEA:21080]
